Pyruvate fermentation in Algibacter luteus

Class: Fermentation. Proteins placed by automatic annotation (unreviewed entries).

Sub-pathway: formate from pyruvate
Step 1 of 1: formate C-acetyltransferase (EC 2.3.1.54). Genes: SAMN05216261_0080 (A0A1M5ZZ15)
  formate + acetyl-CoA = pyruvate + CoA [RHEA:11844]
